Organism: Jatropha curcas

Inferred computationally, by protein orthology, from the curated rice pathway; names of forms and residue numbers follow that pathway's proteins.

Steps:

Step 1: (-)-(4S)-limonene synthase
Inputs: GPP
Outputs: (-)-limonene + PPi
Location: plastid stroma
Catalysed by: Homologues of exostosin family protein (LOC_OS01G01780.1), (4S)-limonene synthase activity (EC 4.2.3.16)
Where:
  GPP = geranyl diphosphate
  (-)-limonene = (4S)-limonene
  Homologues of exostosin family protein (LOC_OS01G01780.1) = any of JcCB0850201.10, JcCB0087031.10, JcCA0045131.10, JcCB0002291.20

Genes (4): JcCA0045131.10, JcCB0002291.20, JcCB0087031.10, JcCB0850201.10

Name of the pathway: Oleoresin monoterpene volatiles biosynthesis
Plant Reactome R-JCU-1119593; GO: monoterpene biosynthetic process (GO:0043693)

Parent pathway: Secondary metabolism